Aromatic Compounds Degradation, B Ketoadipate pathway in Streptomyces alboflavus MDJK44
Subsystem of EMBL GEMs Streptomyces alboflavus MDJK44, a genome-scale metabolic model of Streptomyces alboflavus MDJK44. It holds 5 reactions and 6 genes.
The model file names no subsystems; reactions are grouped by the subsystem or pathway that their identifiers have in BiGG, VMH, KEGG or MetaCyc, so a group may be only a fragment of its pathway.

- 4-Hydroxybenzoate + H+ + NADPH + O2 → H2O + NADP+ + 3,4-Dihydroxybenzoate in the cytosol. 4 hydroxybenzoate NADPHoxygen oxidoreductase  3 hydroxylating (EC 1.14.13.33), encoded by WP_087884409.1.
- O2 + 3,4-Dihydroxybenzoate → 2 H+ + Cis,cis-Butadiene-1,2,4-tricarboxylate in the cytosol. Protocatechuate 3 4 dioxygenase (EC 1.13.11.3), encoded by WP_030360179.1 and WP_087886547.1.
- H+ + Cis,cis-Butadiene-1,2,4-tricarboxylate → 4-Carboxymuconolactone in the cytosol. MUCCY kt (EC 5.5.1.2), encoded by WP_087887964.1.
- H2O + 5-Oxo-4,5-dihydrofuran-2-acetate → H+ + 3-Oxoadipate in the cytosol. 3-oxoadipate enol-lactone hydrolase (EC 3.1.1.24), encoded by WP_087884467.1 or WP_087885667.1.
- Succinyl-CoA + 3-Oxoadipate → 3-Oxoadipyl-CoA + Succinate in the cytosol. 3-oxoadipate CoA-transferase (EC 2.8.3.6), no gene assigned.